VEGF signaling pathway - Panthera tigris altaica (Amur tiger)
KEGG pathway ptg04370
Organism: Panthera tigris altaica (Amur tiger) (Eukaryotes > Animals > Mammals > Carnivora)
Genes are placed on KEGG's reference pathway by orthology. The organism may not use every step.
Class: Environmental Information Processing > Signal transduction

There is now much evidence that VEGFR-2 is the major mediator of VEGF-driven responses in endothelial cells and it is considered to be a crucial signal transducer in both physiologic and pathologic angiogenesis. The binding of VEGF to VEGFR-2 leads to a cascade of different signaling pathways, resulting in the up-regulation of genes involved in mediating the proliferation and migration of endothelial cells and promoting their survival and vascular permeability. For example, the binding of VEGF to VEGFR-2 leads to dimerization of the receptor, followed by intracellular activation of the PLCgamma;PKC-Raf kinase-MEK-mitogen-activated protein kinase (MAPK) pathway and subsequent initiation of DNA synthesis and cell growth, whereas activation of the phosphatidylinositol 3' -kinase (PI3K)-Akt pathway leads to increased endothelial-cell survival. Activation of PI3K, FAK, and p38 MAPK is implicated in cell migration signaling.

Interactions and regulation (reference wiring, genes placed by orthology):
  VEGFA activates KDR.
  KDR activates SH2D2A, PLCG1/PLCG2, SHC2, PTK2, PXN, CDC42, PIK3CD group (PIK3CD, PIK3CA, PIK3CB, PIK3R3, PIK3R1, PIK3R2) and SRC.
  PLCG1/PLCG2 activates PPP3CA group (PPP3CA, PPP3CC, PPP3CB, PPP3R1, PPP3R2), PLA2G4D group (PLA2G4D, PLA2G4F, PLA2G4B, PLA2G4E, PLA2G4A) and NOS3 via Calcium cation.
  PLCG1/PLCG2 activates PRKCA/PRKCB/PRKCG via Diacylglycerol.
  PLCG1/PLCG2 binds SH2D2A.
  PRKCA/PRKCB/PRKCG activates RAF1.
  PRKCA/PRKCB/PRKCG activates SPHK2/SPHK1 by phosphorylation.
  SPHK2/SPHK1 acts indirectly on HRAS/KRAS/NRAS.
  HRAS/KRAS/NRAS activates RAF1.
  RAF1 activates MAP2K1/MAP2K2 by phosphorylation.
  MAP2K1/MAP2K2 activates MAPK1/MAPK3 by phosphorylation.
  MAPK1/MAPK3 activates PLA2G4D group.
  PPP3CA group activates NFATC2 by dephosphorylation.
  NFATC2 induces expression of PTGS2.
  SRC activates PIK3CD group.
  PIK3CD group activates RAC1/RAC2/RAC3 and AKT3/AKT2 via Phosphatidylinositol-3,4,5-trisphosphate.
  AKT3/AKT2 activates NOS3 by phosphorylation.
  AKT3/AKT2 inhibits CASP9 and BAD by phosphorylation.
  CDC42 activates MAPK13 group (MAPK13, MAPK12, MAPK11, MAPK14).
  MAPK13 group activates MAPKAPK2/MAPKAPK3 by phosphorylation.

Genes:
  VEGFA (102954556): vascular endothelial growth factor A [K05448]
  KDR (102955197): kinase insert domain receptor [K05098; EC 2.7.10.1]
  SH2D2A (102963779): SH2 domain containing 2A [K08273]
  PLCG1 (102952137): phospholipase C gamma 1 [K01116; EC 3.1.4.11]
  PLCG2 (102963653): phospholipase C gamma 2 [K05859; EC 3.1.4.11]
  PRKCA (102968590): protein kinase C alpha [K02677; EC 2.7.11.13]
  PRKCB (102952814): protein kinase C beta [K19662; EC 2.7.11.13]
  PRKCG (102956490): protein kinase C gamma [K19663; EC 2.7.11.13]
  SPHK2 (102961449): sphingosine kinase 2 [K04718; EC 2.7.1.91]
  SPHK1 (102966392): sphingosine kinase 1 [K04718; EC 2.7.1.91]
  HRAS (102952119): HRas proto-oncogene, GTPase [K02833]
  KRAS (102957350): KRAS proto-oncogene, GTPase [K07827]
  NRAS (102952980): neuroblastoma RAS viral oncogene homolog [K07828]
  RAF1 (102955852): Raf-1 proto-oncogene, serine/threonine kinase [K04366; EC 2.7.11.1]
  MAP2K1 (102969757): mitogen-activated protein kinase kinase 1 [K04368; EC 2.7.12.2]
  MAP2K2 (102956808): mitogen-activated protein kinase kinase 2 [K04369; EC 2.7.12.2]
  MAPK1 (102964841): mitogen-activated protein kinase 1 [K04371; EC 2.7.11.24]
  MAPK3 (102960964): mitogen-activated protein kinase 3 [K04371; EC 2.7.11.24]
  PLA2G4D (102964036): phospholipase A2 group IVD [K16342; EC 3.1.1.4]
  PLA2G4F (102959937): phospholipase A2 group IVF [K16342; EC 3.1.1.4]
  PLA2G4B (102959018): phospholipase A2 group IVB [K16342; EC 3.1.1.4]
  PLA2G4E (102959667): phospholipase A2 group IVE [K16342; EC 3.1.1.4]
  PLA2G4A (102948969): phospholipase A2 group IVA [K16342; EC 3.1.1.4]
  PPP3CA (102952632): protein phosphatase 3 catalytic subunit alpha [K04348; EC 3.1.3.16]
  PPP3CC (102949359): protein phosphatase 3 catalytic subunit gamma [K04348; EC 3.1.3.16]
  PPP3CB (102963447): protein phosphatase 3 catalytic subunit beta [K04348; EC 3.1.3.16]
  PPP3R1 (102965200): protein phosphatase 3 regulatory subunit B, alpha [K06268]
  PPP3R2 (102967427): protein phosphatase 3 regulatory subunit B, beta [K06268]
  NFATC2 (102969678): nuclear factor of activated T-cells 2 [K17332]
  PTGS2 (102948685): prostaglandin-endoperoxide synthase 2 [K11987; EC 1.14.99.1]
  PTK2 (102953254): protein tyrosine kinase 2 [K05725; EC 2.7.10.2]
  SHC2 (102954336): SHC adaptor protein 2 [K17447]
  PXN (102953161): paxillin [K05760]
  CDC42 (102973021): cell division cycle 42 [K04393]
  MAPK13 (102968191): mitogen-activated protein kinase 13 [K04441; EC 2.7.11.24]
  MAPK12 (102960306): mitogen-activated protein kinase 12 [K04441; EC 2.7.11.24]
  MAPK11 (102960590): mitogen-activated protein kinase 11 [K04441; EC 2.7.11.24]
  MAPK14 (102968482): mitogen-activated protein kinase 14 [K04441; EC 2.7.11.24]
  MAPKAPK2 (102961644): mitogen-activated protein kinase-activated protein kinase 2 [K04443; EC 2.7.11.1]
  MAPKAPK3 (102970828): mitogen-activated protein kinase-activated protein kinase 3 [K04444; EC 2.7.11.1]
  SRC (102968822): SRC proto-oncogene, non-receptor tyrosine kinase [K05704; EC 2.7.10.2]
  PIK3CD (102953082): phosphatidylinositol-4,5-bisphosphate 3-kinase catalytic subunit delta [K00922; EC 2.7.1.153]
  PIK3CA (102965070): phosphatidylinositol-4,5-bisphosphate 3-kinase catalytic subunit alpha [K00922; EC 2.7.1.153]
  PIK3CB (102972487): phosphatidylinositol-4,5-bisphosphate 3-kinase catalytic subunit beta [K00922; EC 2.7.1.153]
  PIK3R3 (102949853): phosphoinositide-3-kinase regulatory subunit 3 [K02649]
  PIK3R1 (102952993): phosphoinositide-3-kinase regulatory subunit 1 [K02649]
  PIK3R2 (102967709): phosphoinositide-3-kinase regulatory subunit 2 [K02649]
  RAC1 (102968561): ras-related C3 botulinum toxin substrate 1 (rho family, small GTP binding protein Rac1) [K04392]
  RAC2 (102961922): ras-related C3 botulinum toxin substrate 2 (rho family, small GTP binding protein Rac2) [K07860]
  RAC3 (102955504): ras-related C3 botulinum toxin substrate 3 (rho family, small GTP binding protein Rac3) [K07861]
  AKT3 (102952603): AKT serine/threonine kinase 3 [K04456; EC 2.7.11.1]
  AKT2 (102954757): AKT serine/threonine kinase 2 [K04456; EC 2.7.11.1]
  NOS3 (102967516): nitric oxide synthase 3 [K13242; EC 1.14.13.39]
  CASP9 (102967404): caspase 9 [K04399; EC 3.4.22.62]
  BAD (102956027): BCL2 associated agonist of cell death [K02158]

Compounds on the reference map, across all species:
Calcium cation; Diacylglycerol; Nitric oxide; D-myo-Inositol 1,4,5-trisphosphate; Prostaglandin I2; Phosphatidylinositol-3,4,5-trisphosphate

Related pathways:
  Arachidonic acid metabolism; MAPK signaling pathway; Calcium signaling pathway; PI3K-Akt signaling pathway; Focal adhesion
